Organism: Vanilla planifolia
Source: MapMan bin assignment (PLAZA 5.0)

Genes assigned to this bin (1):
- HPP92_001334

MapMan bin: Protein translocation > chloroplast > inner envelope Sec2 post-import insertion system > component SecY2
Identifier: 23.1.4.2
Parent bin: Protein translocation > chloroplast > inner envelope Sec2 post-import insertion system
